EMBL GEMs Thermogemmatispora carboxidivorans PM5, a genome-scale metabolic model of Thermogemmatispora carboxidivorans PM5: subsystems with one or two reactions
The model file names no subsystems; reactions are grouped by the subsystem or pathway that their identifiers have in BiGG, VMH, KEGG or MetaCyc, so a group may be only a fragment of its pathway.

Glycolysis
1. Dehydrogluconokinase (2DHGLCK), EC 2.7.1.13
   ATP + 2 H+ + 2-Dehydro-D-gluconate -> ADP + 6-Phospho-2-dehydro-D-gluconate  (cytosol)
   Genes: WP_052889666.1
2. Phosphogluconate 2 dehydrogenase (PGLCNDH), EC 1.1.1.43
   Nicotinamide adenine dinucleotide phosphate - reduced + 6-Phospho-2-dehydro-D-gluconate <-> 6-Phospho-D-gluconate + 2 H+ + Nicotinamide adenine dinucleotide phosphate  (cytosol)
   Genes: WP_052887783.1

Ubiquinone and other terpenoid-quinone biosynthesis
1. 2 succinyl 6 hydroxy 2 4 cyclohexadiene 1 carboxylate synthase (2S6HCCi), EC 2.2.1.9, 2.5.1.64, 4.1.1.71
   2-Oxoglutarate + H+ + Isochorismate -> 2-Succinyl-6-hydroxy-2,4-cyclohexadiene-1-carboxylate + CO2 + Pyruvate  (cytosol)
   Genes: WP_081838657.1

Benzoate degradation
1. 3-oxoadipyl-CoA thiolase (3OXCOAT), EC 2.3.1.174
   Coenzyme A + 3-Oxoadipyl-CoA -> Acetyl-CoA + Succinyl-CoA  (cytosol)
   Genes: WP_052887651.1 or WP_052887665.1 or WP_052887756.1

Urea cycle and metabolism of amino groups
1. 4-Aminobutyraldehyde:NAD+ oxidoreductase (4ABUTD), EC 1.2.1.3
   4-Aminobutanal + H2O + Nicotinamide adenine dinucleotide phosphate -> 4-Aminobutanoate + 2 H+ + Nicotinamide adenine dinucleotide phosphate - reduced  (cytosol)
   Genes: WP_052889683.1

Pentose and glucuronate interconversions
1. Alpha-N-arabinofuranosidase (ABFA)
   2 H2O + Alpha-L-Arabinan (3 subunits) -> 3 L-Arabinose  (extracellular space)
   Genes: WP_052889542.1

Propanoate metabolism
1. Acetyl-CoA synthase (propionate) (ACS2), EC 6.2.1.17
   ATP + Coenzyme A + Propionate (n-C3:0) -> AMP + Propanoyl-CoA + Diphosphate  (cytosol)
   Genes: WP_052888222.1 or WP_052890902.1

Alternate Carbon, Butanediol Metabolism
1. Acetoin dehydrogenase (ACTD2)
   Coenzyme A + Nicotinamide adenine dinucleotide + R Acetoin -> Acetaldehyde + Acetyl-CoA + H+ + Nicotinamide adenine dinucleotide - reduced  (cytosol)
   Genes: WP_052888903.1 and WP_052889619.1 and WP_052890042.1 and WP_052890243.1

Pyruvate Met
1. Acylphosphatase (2) (ACYP_2), EC 3.6.1.7
   Acetyl phosphate + H2O -> Acetate + H+ + Phosphate  (cytosol)
   Genes: WP_052891377.1

Nucleotide Metabolism
1. Adenylate kinase (Inorganic triphosphate) (ADK2), EC 2.7.4.3
   AMP + Inorganic triphosphate <-> ADP + Diphosphate  (cytosol)
   Genes: WP_052890655.1
2. CTP synthase  NH3 (CTPS1), EC 6.3.4.2
   ATP + Ammonium + UTP -> ADP + CTP + 2 H+ + Phosphate  (cytosol)
   Genes: WP_052890552.1

Nucleotides
1. Adenylate kinase (d form) (ADKd)
   DAMP + DATP <-> 2 DADP  (cytosol)
   Genes: WP_052890655.1
2. Sulfate adenylyltransferase (SADT), EC 2.7.7.4
   ATP + H+ + Sulfate -> Adenosine 5'-phosphosulfate + Diphosphate  (cytosol)
   Genes: WP_052889783.1

Thiamine metabolism
1. 4 amino 5 hydroxymethyl 2 methylpyrimidine synthetase (AHMMPS)
   5-amino-1-(5-phospho-D-ribosyl)imidazole + 2 H+ -> 4-Amino-5-hydroxymethyl-2-methylpyrimidine + Glycolaldehyde + Phosphate  (cytosol)
   Genes: WP_052887907.1
2. Thiaminase (TMN), EC 3.5.99.2
   H2O + Thiamin -> 4-Amino-5-hydroxymethyl-2-methylpyrimidine + 4-Methyl-5-(2-hydroxyethyl)-thiazole + H+  (cytosol)
   Genes: WP_081838838.1

IMP Biosynthesis
1. Phosphoribosylaminoimidazole carboxylase (AIRCr), EC 4.1.1.21
   5-amino-1-(5-phospho-D-ribosyl)imidazole + CO2 <-> 5-amino-1-(5-phospho-D-ribosyl)imidazole-4-carboxylate + H+  (cytosol)
   Genes: WP_052891274.1

Redox Metabolism
1. Aldehyde dehydrogenase  formaldehyde  NAD (ALDD1), EC 1.2.1.46
   Formaldehyde + H2O + Nicotinamide adenine dinucleotide -> Formate + 2 H+ + Nicotinamide adenine dinucleotide - reduced  (cytosol)
   Genes: WP_052888881.1 or WP_052889299.1

Ubiquinone Biosynthesis
1. S-adenosylmethione:2-demthylmenaquinone methyltransferase (menaquinone 8) (AMMQT8)
   2-Demethylmenaquinone 8 + S-Adenosyl-L-methionine + H+ -> S-Adenosyl-L-homocysteine + Menaquinol 8  (cytosol)
   Genes: WP_052890910.1

beta-Alanine metabolism
1. B alanine pyruvate aminotransferase (APATr), EC 2.6.1.18
   Beta-Alanine + Pyruvate <-> L-Alanine + Malonate semialdehyde  (cytosol)

Butanoate metabolism
1. R R  butanediol dehydrogenase (BTDD_RR), EC 1.1.1.4
   Nicotinamide adenine dinucleotide + R R 2 3 Butanediol <-> H+ + Nicotinamide adenine dinucleotide - reduced + R Acetoin  (cytosol)
   Genes: WP_052891184.1
2. HCO3 equilibration reaction (HCO3E), EC 4.2.1.1
   CO2 + H2O <-> H+ + Bicarbonate  (cytosol)
   Genes: WP_052887624.1 (can also be spontaneous)

Coenzymes and prosthetic groups
1. Biotin synthase (BTS_1), EC 2.8.1.6
   Dethiobiotin + 2 Sulfur -> Biotin + H+ + Hydrogen sulfide  (cytosol)
   Genes: WP_052890263.1

Aromatic Compounds Degradation, Toluene Pathway
1. Catechol 2 3 dioxygenase (CAT23DOX), EC 1.13.11.2
   O2 + Catechol -> 2-Hydroxymuconate semialdehyde  (cytosol)
   Genes: WP_052888792.1
2. 2 hydroxymuconic semi aldehyde (HMSH), EC 3.7.1.9
   H2O + 2-Hydroxymuconate semialdehyde -> Formate + 2 H+ + 2-Oxopent-4-enoate  (cytosol)
   Genes: WP_052891549.1

Other Amino Acid Metabolism
1. D amino acid oxidase (DALAOX), EC 1.4.3.3
   D-Alanine + H2O + O2 -> Hydrogen peroxide + Ammonium + Pyruvate  (cytosol)
   Genes: WP_052889568.1

Riboflavin metabolism
1. GTP cyclohydrolase II (GTPCII)
   GTP + 3 H2O -> Formate + 2 H+ + Diphosphate + 2 5 Diamino 6 hydroxy 4 5 phosphoribosylamino pyrimidine  (cytosol)
   Genes: WP_081838950.1
2. Diaminohydroxyphosphoribosylaminopyrimidine deaminase (DHPPDA)
   H+ + H2O + 2 5 Diamino 6 hydroxy 4 5 phosphoribosylamino pyrimidine -> 5-Amino-6-(5'-phosphoribosylamino)uracil + Ammonium  (cytosol)

Polyprenyl Metabolism
1. Decaprenyl synthase (DPPS), EC 2.5.1.91
   Farnesyl diphosphate + 7 Isopentenyl diphosphate -> 7 Diphosphate + All trans Decaprenyl diphosphate  (cytosol)
   Genes: WP_081838602.1
2. Undecaprenyl-diphosphate synthase (UDPDPS)
   Isopentenyl diphosphate + All trans Decaprenyl diphosphate -> Diphosphate + Undecaprenyl diphosphate  (cytosol)
   Genes: WP_081838602.1

Cellulose Metabolism
1. Endoglucanase (beta-1,4 glc) (extracellular) (EGLUCe)
   124 H2O + Celluose (n=500 repeating units, beta-1,4 glc) -> 125 Cellulose (n=4 repeating units)  (extracellular space)
   Genes: WP_052888464.1

Fatty acid synthesis
1. Fatty acid biosynthesis (n-C20:0) (FASC200ACP)
   3 H+ + Malonyl-[acyl-carrier protein] + 2 Nicotinamide adenine dinucleotide phosphate - reduced + Octadecanoyl-ACP (n-C18:0ACP) -> Acyl carrier protein + CO2 + H2O + 2 Nicotinamide adenine dinucleotide phosphate + Eicosanoyl-ACP (n-C20:0)  (cytosol)

Methane metabolism
1. Formate dehydrogenase (FDH), EC 1.2.1.2
   Formate + Nicotinamide adenine dinucleotide -> CO2 + Nicotinamide adenine dinucleotide - reduced  (cytosol)
   Genes: WP_052888461.1 and WP_052891338.1

Respiratory chain
1. FRDO, EC 1.18.1.2
   Nicotinamide adenine dinucleotide phosphate + Reduced ferredoxin <-> H+ + Nicotinamide adenine dinucleotide phosphate - reduced + Oxidized ferredoxin  (cytosol)

Glycine, serine and threonine metabolism
1. Glycine-cleavage complex (GCCa), EC 1.4.4.2
   Glycine + H+ + Lipoylprotein -> CO2 + S Aminomethyldihydrolipoylprotein  (cytosol)
   Genes: WP_052887435.1 and WP_052887436.1

One carbon pool by folate
1. Glycine cleavage complex (GCCb), EC 2.1.2.10
   5,6,7,8-Tetrahydrofolate + S Aminomethyldihydrolipoylprotein -> 5,10-Methylenetetrahydrofolate + Ammonium + Dihydrolipolprotein  (cytosol)
   Genes: WP_052887432.1

Glutamate metabolism
1. Glutamine synthetase (GLNS), EC 6.3.1.2
   ATP + L-Glutamate + Ammonium -> ADP + L-Glutamine + H+ + Phosphate  (cytosol)
   Genes: WP_052887570.1 or WP_052889125.1
2. Glutamate dehydrogenase  NAD (GLUDxi), EC 1.4.1.4
   L-Glutamate + H2O + Nicotinamide adenine dinucleotide -> 2-Oxoglutarate + H+ + Nicotinamide adenine dinucleotide - reduced + Ammonium  (cytosol)
   Genes: WP_052890640.1

Putative Transporters
1. 4-aminobutyrate/glutamate antiport (GLUABUTt7)
   4-Aminobutanoate [cytosol] + L-Glutamate [extracellular space] <-> L-Glutamate [cytosol] + 4-Aminobutanoate [extracellular space]
   Genes: WP_052888950.1

Purine metabolism
1. Gnnuc (GNNUC), EC 3.2.2.8
   Guanosine + H2O -> Guanine + D-Ribose  (cytosol)
   Genes: WP_052891302.1
2. Nucleoside diphosphate kinase  ATPIDP (NDPK9), EC 2.7.4.6
   ATP + IDP -> ADP + ITP  (cytosol)
   Genes: WP_052889191.1

Terpenoid backbone biosynthesis
1. Hydroxymethylglutaryl-CoA lyase (HMGL), EC 4.1.3.4
   Hydroxymethylglutaryl CoA -> Acetoacetate + Acetyl-CoA  (cytosol)
   Genes: WP_052889764.1

Citrate cycle (TCA cycle)
1. Isocitrate dehydrogenase (NAD) (ICDHx), EC 1.1.1.41
   Isocitrate + Nicotinamide adenine dinucleotide <-> 2-Oxoglutarate + CO2 + Nicotinamide adenine dinucleotide - reduced  (cytosol)
   Genes: WP_052888563.1

Laminarine Metabolism
1. Laminarinase (extracellular) (LMNe)
   14 H2O + Laminarin (n=30 repeat units, beta -1,3 glc) -> 15 Laminaribiose  (extracellular space)
   Genes: WP_081838787.1

Photosynthesis
1. Mehler reaction (MEHLER), EC 1.6.3.2
   H+ + Nicotinamide adenine dinucleotide phosphate - reduced + 0.5 O2 -> H2O + Nicotinamide adenine dinucleotide phosphate  (cytosol)
   Genes: WP_052889144.1

Inositol phosphate metabolism
1. Myo Inositol 1 phosphate synthase (MI1PS), EC 5.5.1.4
   D-Glucose 6-phosphate -> 1D-myo-Inositol 1-phosphate  (cytosol)
   Genes: WP_052890099.1

1 2 Propanediol Catabolism
1. Methylmalonate-semialdehyde dehydrogenase (propanol) (MMSAD2), EC 1.2.1.87
   Coenzyme A + Nicotinamide adenine dinucleotide + Propanal <-> H+ + Nicotinamide adenine dinucleotide - reduced + Propanoyl-CoA  (cytosol)

Starch and sucrose metabolism
1. Maltose phosphorylase (MPL), EC 2.4.1.8
   Maltose + Phosphate -> D-Glucose + Beta D Glucose 1 phosphate  (cytosol)

Nicotinate and nicotinamide metabolism
1. NAPRTase (NAPRT), EC 2.4.2.11
   H+ + Nicotinate + 5-Phospho-alpha-D-ribose 1-diphosphate -> Nicotinate D-ribonucleotide + Diphosphate  (cytosol)
   Genes: WP_081838848.1

Other
1. Ammomnium proton dissociation (NH3c)
   H+ + Ammonia <-> Ammonium  (cytosol)
   Genes: none (spontaneous)

Biomass and maintenance functions
1. Nucleoside-triphosphatase (ATP) (NTP1), EC 3.6.4.9
   ATP + H2O -> ADP + H+ + Phosphate  (cytosol)
   Genes: WP_052887439.1 or WP_052887567.1 or WP_052887692.1 or WP_081838579.1
2. ATP maintenance requirement (ATPM), EC 3.6.1.15, 3.6.1.3, 3.6.1.5
   ATP + H2O -> ADP + H+ + Phosphate  (cytosol)
   Genes: none (spontaneous)

Respiration
1. Polyphosphate kinase (PPK2r)
   ATP + Diphosphate -> ADP + Inorganic triphosphate  (cytosol)
   Genes: WP_052891002.1

CoA Biosynthesis
1. 4'-Phosphopantothenate:L-cysteine ligase (PPNCL3), EC 6.3.2.5
   D-4'-Phosphopantothenate + ATP + L-Cysteine -> N-((R)-4-Phosphopantothenoyl)-L-cysteine + AMP + H+ + Diphosphate  (cytosol)
   Genes: WP_081839111.1

Nucleotides and nucleic acids
1. Phosphoribosylaminoimidazole synthetase (PRAIS_1), EC 6.3.3.1
   ATP + 2-(Formamido)-N1-(5-phospho-D-ribosyl)acetamidine -> ADP + 5-amino-1-(5-phospho-D-ribosyl)imidazole + H+ + Phosphate  (cytosol)
   Genes: WP_081839260.1
2. Uricase (URIC), EC 1.7.3.3
   2 H2O + O2 + Urate -> Allantoin + CO2 + Hydrogen peroxide  (cytosol)

Calvin cycle/Pentose phosphate pathway
1. Phosphoribulokinase (PRUK), EC 2.7.1.19
   ATP + D-Ribulose 5-phosphate -> ADP + H+ + D-Ribulose 1,5-bisphosphate  (cytosol)
   Genes: WP_081838832.1

Vitamin B6 metabolism
1. Pyridoxine oxidase (PYDXNO), EC 1.4.3.5
   O2 + Pyridoxine -> Hydrogen peroxide + Pyridoxal  (cytosol)
   Genes: WP_052890626.1

Carbon fixation
1. Ribulose-bisphosphate carboxylase (RBCh), EC 4.1.1.39
   O2 + D-Ribulose 1,5-bisphosphate -> 2-Phosphoglycolate + 3-Phospho-D-glycerate + 2 H+  (cytosol)

PEP-dependent transporter
1. D-sorbitol transport via PEP:Pyr PTS (SBTpts)
   Phosphoenolpyruvate [cytosol] + D-Sorbitol [extracellular space] -> Pyruvate [cytosol] + D-Sorbitol 6-phosphate [cytosol]
   Genes: WP_052889252.1 and WP_052890234.1 and WP_052890245.1 and WP_081838919.1 and WP_081838920.1

Secondary transporters
1. D sorbitol transport in via proton symport (SBTt2)
   H+ [extracellular space] + D-Sorbitol [extracellular space] -> H+ [cytosol] + D-Sorbitol [cytosol]

Glycogen and sucrose metabolism
1. Sucrose phosphate synthase (SPS), EC 2.4.1.14
   D-Fructose 6-phosphate + UDPglucose -> H+ + Sucrose 6-phosphate + UDP  (cytosol)
   Genes: WP_052887843.1

Alanine, aspartate and glutamate metabolism
1. Serine-pyruvate aminotransferase (SPTc), EC 2.6.1.51
   Pyruvate + L-Serine <-> L-Alanine + Hydroxypyruvate  (cytosol)
   Genes: WP_081838551.1

Oxidoreduction of electron transfer metabolites
1. Succinyl-coA reductase (NADPH) (SSCOARy), EC 1.2.1.76
   H+ + Nicotinamide adenine dinucleotide phosphate - reduced + Succinyl-CoA <-> Coenzyme A + Nicotinamide adenine dinucleotide phosphate + Succinic semialdehyde  (cytosol)
   Genes: WP_081838740.1

Sulfur Cysteine and methionine metabolism
1. Ferredoxin-sulfite reductase (SULR_syn), EC 1.8.7.1
   8 H+ + Sulfite + 6 Reduced ferredoxin -> 3 H2O + Hydrogen sulfide + 6 Oxidized ferredoxin  (cytosol)
   Genes: WP_081838814.1

Cofactor and Prosthetic Group Metabolism
1. Hydrogen peroxide reductase (thioredoxin) (THIORDXi), EC 1.11.1.16
   Hydrogen peroxide + Reduced thioredoxin -> 2 H2O + Oxidized thioredoxin  (cytosol)
   Genes: WP_052888430.1 and WP_052889200.1

ATP-driven transport
1. L-threonine transport via ABC system (THRabc)
   ATP [cytosol] + H2O [cytosol] + L-Threonine [extracellular space] -> ADP [cytosol] + H+ [cytosol] + Phosphate [cytosol] + L-Threonine [cytosol]
   Genes: WP_052888935.1 and WP_052888937.1 and WP_052888938.1 and WP_052890393.1 and WP_081839188.1

Tryptophan metabolism
1. Tryptophan transaminase (TRPTA), EC 2.6.1.27
   2-Oxoglutarate + L-Tryptophan <-> L-Glutamate + Indolepyruvate  (cytosol)
   Genes: WP_052888548.1 or WP_052889162.1 or WP_052889790.1 or WP_052891036.1

UREA CYCLE
1. Urease (UREA), EC 3.5.1.5
   2 H+ + H2O + Urea -> CO2 + 2 Ammonium  (cytosol)
   Genes: WP_052890176.1 and WP_052890177.1 and WP_052891525.1